Organism: Flavobacterium macacae. Proteins placed by automatic annotation (unreviewed entries).

Sub-pathway: menaquinol from 1,4-dihydroxy-2-naphthoate
Step 1 of 2: 1,4-dihydroxy-2-naphthoate polyprenyltransferase (EC 2.5.1.74). Genes: menA (EG849_03835, A0A3P3WHT3)
  an all-trans-polyprenyl diphosphate + 1,4-dihydroxy-2-naphthoate + H(+) = a 2-demethylmenaquinol + CO2 + diphosphate [RHEA:26478]
Step 2 of 2: demethylmenaquinone methyltransferase (EC 2.1.1.163). Genes: ubiE (EG849_02535, A0A3P3WF41)
  a 2-demethylmenaquinol + S-adenosyl-L-methionine = a menaquinol + S-adenosyl-L-homocysteine + H(+) [RHEA:42640]

Not placed at a step:
Member: 2-succinyl-5-enolpyruvyl-6-hydroxy-3-cyclohexene-1-carboxylic-acid synthase (EC 2.2.1.9). Genes: menD (EG849_13540, A0A3P3W254)
  isochorismate + 2-oxoglutarate + H(+) = 5-enolpyruvoyl-6-hydroxy-2-succinyl-cyclohex-3-ene-1-carboxylate + CO2 [RHEA:25593]
Member: 1,4-dihydroxy-2-naphthoyl-CoA synthase (EC 4.1.3.36). Genes: menB (EG849_03820, A0A3P3WH21)
  2-succinylbenzoyl-CoA + H(+) = 1,4-dihydroxy-2-naphthoyl-CoA + H2O [RHEA:26562]

Pathway: menaquinone biosynthesis (quinol/quinone metabolism) in Flavobacterium macacae.
